Thiamine diphosphate biosynthesis in Mucilaginibacter ginsenosidivorax

Class: Cofactor biosynthesis. Proteins placed by automatic annotation (unreviewed entries).

Sub-pathway: thiamine diphosphate from thiamine phosphate
Step 1 of 1: thiamine-phosphate kinase (EC 2.7.4.16). Genes: thiL (FSB76_13890, A0A5B8W026)
  thiamine phosphate + ATP = thiamine diphosphate + ADP [RHEA:15913]
